# Lipid metabolism > fatty acid biosynthesis > citrate shuttle > MPC pyruvate carrier complex > component MPC1

Organism: Salvia bowleyana
Source: MapMan bin assignment (PLAZA 5.0)

Genes assigned to this bin (3):
- SalBow1G8061
- SalBow5G3501
- SalBow5G4523

Identifier: 5.1.1.5.1
Parent bin: Lipid metabolism > fatty acid biosynthesis > citrate shuttle > MPC pyruvate carrier complex
